Organism: Pulveribacter suum. Proteins placed by automatic annotation (unreviewed entries).

Sub-pathway: (S)-dihydroorotate from bicarbonate
Step 1 of 3: carbamoyl-phosphate synthase (glutamine-hydrolyzing) (EC 6.3.5.5); glutaminase (EC 3.5.1.2). Genes: carA (C7H73_09685, A0A2P1NLG7)
  hydrogencarbonate + L-glutamine + 2 ATP + H2O = carbamoyl phosphate + L-glutamate + 2 ADP + phosphate + 2 H(+) [RHEA:18633]
  L-glutamine + H2O = L-glutamate + NH4(+) [RHEA:15889]
Step 1 of 3: carbamoyl-phosphate synthase (glutamine-hydrolyzing) (EC 6.3.5.5); carbamoyl-phosphate synthase (ammonia) (EC 6.3.4.16). Genes: carB (C7H73_09675, A0A2P1NLG2)
  hydrogencarbonate + L-glutamine + 2 ATP + H2O = carbamoyl phosphate + L-glutamate + 2 ADP + phosphate + 2 H(+) [RHEA:18633]
  hydrogencarbonate + NH4(+) + 2 ATP = carbamoyl phosphate + 2 ADP + phosphate + 2 H(+) [RHEA:18029]
Step 2 of 3: aspartate carbamoyltransferase (EC 2.1.3.2). Genes: pyrB (C7H73_04565, A0A2P1NJ06)
  carbamoyl phosphate + L-aspartate = N-carbamoyl-L-aspartate + phosphate + H(+) [RHEA:20013]
Step 3 of 3: dihydroorotase (EC 3.5.2.3). Genes: pyrC (C7H73_04040, A0A2P1NIM7)
  (S)-dihydroorotate + H2O = N-carbamoyl-L-aspartate + H(+) [RHEA:24296]

Sub-pathway: orotate from (S)-dihydroorotate (quinone route)
Step 1 of 1: dihydroorotate dehydrogenase (quinone) (EC 1.3.5.2). Genes: pyrD (C7H73_10200, A0A2P1NLX6)
  (S)-dihydroorotate + a quinone = orotate + a quinol [RHEA:30187]

Sub-pathway: UMP from orotate
Step 1 of 2: orotate phosphoribosyltransferase (EC 2.4.2.10). Genes: pyrE (C7H73_02475, A0A2P1NHW9)
  orotidine 5'-phosphate + diphosphate = orotate + 5-phospho-alpha-D-ribose 1-diphosphate [RHEA:10380]
Step 2 of 2: orotidine-5'-phosphate decarboxylase (EC 4.1.1.23). Genes: pyrF (C7H73_01655, A0A2P1NHH2)
  orotidine 5'-phosphate + H(+) = UMP + CO2 [RHEA:11596]

Pathway: UMP biosynthesis via de novo pathway (pyrimidine metabolism) in Pulveribacter suum.
